Organism: Frateuria terrea. Proteins placed by automatic annotation (unreviewed entries).

Sub-pathway: L-homoserine from L-aspartate
Step 2 of 3: aspartate-semialdehyde dehydrogenase (EC 1.2.1.11). Genes: asd (SAMN04487997_0409, A0A1H6QGL2)
  L-aspartate 4-semialdehyde + phosphate + NADP(+) = 4-phospho-L-aspartate + NADPH + H(+) [RHEA:24284]
Step 3 of 3: homoserine dehydrogenase (EC 1.1.1.3). Genes: SAMN04487997_2411 (A0A1H6VR68), SAMN04487997_2856 (A0A1H6XE51)
  L-homoserine + NAD(+) = L-aspartate 4-semialdehyde + NADH + H(+) [RHEA:15757]
  L-homoserine + NADP(+) = L-aspartate 4-semialdehyde + NADPH + H(+) [RHEA:15761]

Sub-pathway: L-methionine from L-homocysteine (MetH route)
Step 1 of 1: methionine synthase (EC 2.1.1.13). Genes: SAMN04487997_3551 (A0A1H6ZBY0)
  (6S)-5-methyl-5,6,7,8-tetrahydrofolate + L-homocysteine = (6S)-5,6,7,8-tetrahydrofolate + L-methionine [RHEA:11172]

Not placed at a step:
Other members. Genes: SAMN04487997_3249 (A0A1H6YIB0)

Pathway: L-methionine biosynthesis via de novo pathway (amino-acid biosynthesis) in Frateuria terrea.
